Organism: Acinetobacter venetianus RAG-1 = CIP 110063. Proteins placed by automatic annotation (unreviewed entries).

Sub-pathway: ppGpp from GDP
Step 1 of 1: guanosine-3',5'-bis(diphosphate) 3'-diphosphatase (EC 3.1.7.2). Genes: F959_00826 (N8ZWD2)
  guanosine 3',5'-bis(diphosphate) + H2O = GDP + diphosphate + H(+) [RHEA:14253]

Pathway: ppGpp biosynthesis (purine metabolism) in Acinetobacter venetianus RAG-1 = CIP 110063.
